Folate transport and metabolism - Etheostoma spectabile (orangethroat darter)
KEGG pathway esp04981
Organism: Etheostoma spectabile (orangethroat darter) (Eukaryotes > Animals > Fishes > other Teleostei)
Projected from a reference pathway through KEGG orthologs, so not all of it need apply to this organism.
Class: Organismal Systems > Digestive system

Genes
dhfr (116692171): dihydrofolate reductase-like [K00287; EC 1.5.1.3]
zgc:153031 (116694084): dihydrofolate reductase-like isoform X1 [K00287; EC 1.5.1.3]
mthfd1b (116670666): C-1-tetrahydrofolate synthase, cytoplasmic [K00288; EC 1.5.1.5, 3.5.4.9, 6.3.4.3]
116689207: betaine--homocysteine S-methyltransferase 1 [K00544; EC 2.1.1.5]
116689257: betaine--homocysteine S-methyltransferase 1-like [K00544; EC 2.1.1.5]
zgc:172121 (116696066): homocysteine S-methyltransferase 1-like [K00547; EC 2.1.1.10]
mtr (116671503): methionine synthase isoform X1 [K00548; EC 2.1.1.13]
tyms (116672103): thymidylate synthase isoform X1 [K00560; EC 2.1.1.45]
shmt2 (116688683): serine hydroxymethyltransferase, mitochondrial [K00600; EC 2.1.2.1]
shmt1 (116703102): serine hydroxymethyltransferase, cytosolic [K00600; EC 2.1.2.1]
fpgs (116704047): folylpolyglutamate synthase, mitochondrial [K01930; EC 6.3.2.17]
mthfs (116694144): 5-formyltetrahydrofolate cyclo-ligase [K01934; EC 6.3.3.2]
116678973: LOW QUALITY PROTEIN: multidrug resistance-associated protein 1-like [K05665; EC 7.6.2.3]
abcc1 (116703512): multidrug resistance-associated protein 1-like isoform X1 [K05665; EC 7.6.2.3]
abcc6a (116703741): multidrug resistance-associated protein 1-like [K05665; EC 7.6.2.3]
abcc2 (116704959): ATP-binding cassette, subfamily C (CFTR/MRP), member 2 [K05666]
abcc3 (116671233): ATP-binding cassette, subfamily C (CFTR/MRP), member 3 [K05667]
wu:fb13g09 (116696699): ATP-binding cassette, subfamily C (CFTR/MRP), member 5 [K05668]
abcg2b (116695020): broad substrate specificity ATP-binding cassette transporter ABCG2-like [K05681]
abcg2d (116703879): broad substrate specificity ATP-binding cassette transporter ABCG2 [K05681]
slc22a6l (116700959): MFS transporter, OCT family, solute carrier family 22 (organic anion transporter), member 6 [K08203]
folr (116687082): folate receptor beta [K13649]
rtbdn (116702839): riboflavin-binding protein-like [K13649]
slc19a1 (116673795): solute carrier family 19 (folate transporter), member 1 [K14609]
slc46a1 (116687138): MFS transporter, PCFT/HCP family, solute carrier family 46 (folate transporter), member 1 [K14613]
mthfr (116691919): methylenetetrahydrofolate reductase isoform X1 [K25004; EC 1.5.1.53]
